Pathway: Xylene degradation - Microbacterium lushaniae
KEGG pathway mlz00622
Organism: Microbacterium lushaniae (Prokaryotes > Bacteria > Actinomycetota > Microbacterium)
Derived from the reference map by orthology, which does not show that the pathway is active here.
Class: Metabolism > Xenobiotics biodegradation and metabolism

## Reactions
- p-Tolualdehyde => Toluate. p-Tolualdehyde + NADP+ + H2O <=> Toluate + NADPH + H+ (R05289, EC 1.2.1.28). Catalysed by benzaldehyde dehydrogenase (NAD): F6J85_16425.
- 2-Methylbenzaldehyde => o-Toluate. 2-Methylbenzaldehyde + NADP+ + H2O <=> o-Toluate + NADPH + H+ (R05663, EC 1.2.1.28). Catalysed by benzaldehyde dehydrogenase (NAD): F6J85_16425.
- 3-Methylbenzaldehyde => m-Methylbenzoate. 3-Methylbenzaldehyde + NADP+ + H2O <=> m-Methylbenzoate + NADPH + H+ (R05664, EC 1.2.1.28). Catalysed by benzaldehyde dehydrogenase (NAD): F6J85_16425.
- 4-Methylcatechol => 2-Hydroxy-5-methyl-cis,cis-muconic semialdehyde. 4-Methylcatechol + Oxygen <=> 2-Hydroxy-5-methyl-cis,cis-muconic semialdehyde (R05295, EC 1.13.11.2). Catalysed by catechol 2,3-dioxygenase: F6J85_01785, F6J85_10290; catechol 2,3-dioxygenase: F6J85_12260.
- 2,3-Dihydroxytoluene => 2-Hydroxy-6-keto-2,4-heptadienoate. 2,3-Dihydroxytoluene + Oxygen <=> 2-Hydroxy-6-keto-2,4-heptadienoate (R04089, EC 1.13.11.2). Catalysed by catechol 2,3-dioxygenase: F6J85_01785, F6J85_10290; catechol 2,3-dioxygenase: F6J85_12260.
